Organism: Proteus mirabilis HI4320. Proteins placed by automatic annotation (unreviewed entries).

Sub-pathway: L-serine from 3-phospho-D-glycerate
Step 1 of 3: phosphoglycerate dehydrogenase (EC 1.1.1.95); 2-oxoglutarate reductase (EC 1.1.1.399). Genes: serA (PMI2031, B4F0P9)
  (2R)-3-phosphoglycerate + NAD(+) = 3-phosphooxypyruvate + NADH + H(+) [RHEA:12641]
  (R)-2-hydroxyglutarate + NAD(+) = 2-oxoglutarate + NADH + H(+) [RHEA:49612]
Step 3 of 3: phosphoserine phosphatase (EC 3.1.3.3). Genes: serB (PMI2507, B4EWX5)
  O-phospho-L-serine + H2O = L-serine + phosphate [RHEA:21208]
  O-phospho-D-serine + H2O = D-serine + phosphate [RHEA:24873]

Pathway: L-serine biosynthesis (amino-acid biosynthesis) in Proteus mirabilis HI4320.
